Organism: Metallosphaera hakonensis JCM 8857 = DSM 7519. Proteins placed by automatic annotation (unreviewed entries).

Sub-pathway: D-glyceraldehyde 3-phosphate from glycerone phosphate
Step 1 of 1: triose-phosphate isomerase (EC 5.3.1.1). Genes: tpiA (DFR87_11485, A0A2U9IW25)
  D-glyceraldehyde 3-phosphate = dihydroxyacetone phosphate [RHEA:18585]

Sub-pathway: pyruvate from D-glyceraldehyde 3-phosphate
Step 1 of 5: glyceraldehyde-3-phosphate dehydrogenase (phosphorylating) (EC 1.2.1.12); glyceraldehyde-3-phosphate dehydrogenase (NAD(P)(+)) (phosphorylating) (EC 1.2.1.59). Genes: gap (DFR87_10480, A0A2U9IVJ9)
  D-glyceraldehyde 3-phosphate + phosphate + NAD(+) = (2R)-3-phospho-glyceroyl phosphate + NADH + H(+) [RHEA:10300]
  D-glyceraldehyde 3-phosphate + phosphate + NADP(+) = (2R)-3-phospho-glyceroyl phosphate + NADPH + H(+) [RHEA:10296]
Step 3 of 5: phosphoglycerate mutase (2,3-diphosphoglycerate-dependent) (EC 5.4.2.11); phosphoglycerate mutase (2,3-diphosphoglycerate-independent) (EC 5.4.2.12). Genes: apgM (DFR87_07345, A0A2U9ITY4)
  (2R)-2-phosphoglycerate = (2R)-3-phosphoglycerate [RHEA:15901]
Step 4 of 5: phosphopyruvate hydratase (EC 4.2.1.11). Genes: eno (DFR87_10335, A0A2U9IVJ3)
  (2R)-2-phosphoglycerate = phosphoenolpyruvate + H2O [RHEA:10164]
Step 5 of 5: pyruvate kinase (EC 2.7.1.40). Genes: pyk (DFR87_11830, A0A2U9IW16)
  pyruvate + ATP = phosphoenolpyruvate + ADP + H(+) [RHEA:18157]

Pathway: glycolysis (carbohydrate degradation) in Metallosphaera hakonensis JCM 8857 = DSM 7519.
